# Glyoxylate and dicarboxylate metabolism - Bacillus selenitireducens
KEGG pathway bse00630
Organism: Bacillus selenitireducens (Prokaryotes > Bacteria > Bacilli > Salisediminibacterium)
Derived from the reference map by orthology, which does not show that the pathway is active here.
Class: Metabolism > Carbohydrate metabolism

[Glyoxylate cycle (module M00012, complete in this genome)]
Step 1: Acetyl-CoA + Oxaloacetate <=> Citrate. Citrate + CoA <=> Acetyl-CoA + H2O + Oxaloacetate (R00351, EC 2.3.3.1, 2.3.3.5). Catalysed by citrate synthase: Bsel_1353.
Step 2: Citrate <=> cis-Aconitate. Citrate <=> cis-Aconitate + H2O (R01325, EC 4.2.1.3). Catalysed by aconitate hydratase: Bsel_1873.
Step 3: cis-Aconitate <=> Isocitrate. Isocitrate <=> cis-Aconitate + H2O (R01900, EC 4.2.1.3). Catalysed by aconitate hydratase: Bsel_1873.
Step 4: Isocitrate => Glyoxylate. Isocitrate <=> Succinate + Glyoxylate (R00479, EC 4.1.3.1). Catalysed by isocitrate/methylisocitrate lyase: Bsel_1570.
Step 5: Acetyl-CoA + Glyoxylate <=> (S)-Malate. (S)-Malate + CoA <=> Acetyl-CoA + H2O + Glyoxylate (R00472, EC 2.3.3.9). Catalysed by malate synthase: Bsel_1569.
Step 6: (S)-Malate <=> Oxaloacetate. (S)-Malate + NAD+ <=> Oxaloacetate + NADH + H+ (R00342, EC 1.1.1.37). Catalysed by malate dehydrogenase: Bsel_1355.

[Further reactions]
Acetyl-CoA => Acetoacetyl-CoA. 2 Acetyl-CoA <=> CoA + Acetoacetyl-CoA (R00238, EC 2.3.1.9). Catalysed by acetyl-CoA C-acetyltransferase: Bsel_3191.
Propanoyl-CoA => (S)-Methylmalonyl-CoA. ATP + Propanoyl-CoA + HCO3- <=> ADP + Orthophosphate + (S)-Methylmalonyl-CoA (R01859, EC 6.4.1.3). Catalysed by propionyl-CoA carboxylase beta subunit: Bsel_2244.
(R)-Methylmalonyl-CoA <=> Succinyl-CoA (R00833, EC 5.4.99.2). Catalysed by methylmalonyl-CoA mutase, N-terminal domain: Bsel_2246; methylmalonyl-CoA mutase, C-terminal domain: Bsel_2245.
Glycolate + Oxygen <=> Glyoxylate + Hydrogen peroxide (R00475, EC 1.1.3.15). Catalysed by glycolate dehydrogenase FAD-linked subunit: Bsel_2394; glycolate dehydrogenase iron-sulfur subunit: Bsel_2393.
Glycine => L-Serine. 5,10-Methylenetetrahydrofolate + Glycine + H2O <=> Tetrahydrofolate + L-Serine (R00945, EC 2.1.2.1). Catalysed by glycine hydroxymethyltransferase: Bsel_3163.
Hydroxypyruvate => D-Glycerate. D-Glycerate + NAD+ <=> Hydroxypyruvate + NADH + H+ (R01388, EC 1.1.1.26). Catalysed by glyoxylate reductase: Bsel_1172.
Glycine => Ammonia. Glycine + Tetrahydrofolate + NAD+ <=> 5,10-Methylenetetrahydrofolate + Ammonia + CO2 + NADH + H+ (R01221, EC 1.4.1.27). Catalysed by glycine cleavage system P protein (glycine dehydrogenase) subunit 1: Bsel_2286; glycine cleavage system P protein (glycine dehydrogenase) subunit 2: Bsel_2285; dihydrolipoyl dehydrogenase: Bsel_1605, Bsel_2254; glycine cleavage system T protein (aminomethyltransferase): Bsel_2287; glycine cleavage system H protein: Bsel_1145.
Formate <=> CO2. Formate + NAD+ <=> H+ + CO2 + NADH (R00519, EC 1.17.1.9). Catalysed by formate dehydrogenase iron-sulfur subunit: Bsel_1219; formate dehydrogenase subunit gamma: Bsel_1220.
Glycolate => Glyoxylate. Glycolate + Acceptor <=> Glyoxylate + Reduced acceptor (R00476, EC 1.1.99.14). Catalysed by glycolate dehydrogenase FAD-linked subunit: Bsel_2394; glycolate dehydrogenase iron-sulfur subunit: Bsel_2393.
Glycolate <=> Glyoxylate. Glycolate + NAD+ <=> Glyoxylate + NADH + H+ (R00717, EC 1.1.1.26). Catalysed by glyoxylate reductase: Bsel_1172.
L-Glutamate => L-Glutamine. ATP + L-Glutamate + Ammonia <=> ADP + Orthophosphate + L-Glutamine (R00253, EC 6.3.1.2). Catalysed by glutamine synthetase: Bsel_1831.
D-Glycerate => 2-Phospho-D-glycerate. D-Glycerate + ATP <=> 2-Phospho-D-glycerate + ADP (R08572, EC 2.7.1.165). Catalysed by glycerate 2-kinase: Bsel_2805.
Acetate => Acetyl-CoA. ATP + Acetate + CoA <=> AMP + Diphosphate + Acetyl-CoA (R00235, EC 6.2.1.1). Catalysed by acetyl-CoA synthetase: Bsel_2054.
4-Hydroxy-2-oxoglutarate <=> Pyruvate + Glyoxylate (R00470, EC 4.1.3.42). Catalysed by 2-dehydro-3-deoxyphosphogluconate aldolase / (4S)-4-hydroxy-2-oxoglutarate aldolase: Bsel_0457.

[Compounds on the reference map, across all species]
Oxygen; CO2; Ammonia; Pyruvate; Acetyl-CoA; L-Glutamate; 2-Oxoglutarate; Hydrogen peroxide; Acetate; Oxaloacetate; Glycine; Succinate; Glyoxylate; Formate; L-Glutamine; L-Serine; Succinyl-CoA; Propanoyl-CoA; Glycerone phosphate; Butanoyl-CoA; (S)-Malate; Citrate; Glycolate; Hydroxypyruvate; 3-Phospho-D-glycerate; Oxalate; D-Glycerate; Glycolaldehyde; Isocitrate; Oxalyl-CoA; Acetoacetyl-CoA; cis-Aconitate; meso-Tartaric acid; 2-Phospho-D-glycerate; (S)-Methylmalonyl-CoA; Formyl-CoA; Crotonoyl-CoA; Pentanoyl-CoA; (R,R)-Tartaric acid; Dihydroxyfumarate; 2-Phosphoglycolate; 4-Hydroxy-2-oxoglutarate; 2-Hydroxy-3-oxopropanoate; D-Ribulose 1,5-bisphosphate; (R)-Methylmalonyl-CoA; Ethylene glycol; Mesaconate; 3-Ethylmalate; 3-Oxalomalate; 3-Propylmalate; Formyl phosphate; 2-Hydroxy-3-oxoadipate; 2-Hydroxy-3-oxosuccinate; trans-2,3-Epoxysuccinate; (R)-3-Hydroxybutanoyl-CoA; L-threo-3-Methylaspartate; L-Malyl-CoA; L-erythro-3-Methylmalyl-CoA; 2-Methylfumaryl-CoA; N-Formylderivatives; (2S)-Ethylmalonyl-CoA; (2S)-Methylsuccinyl-CoA; (2R)-Ethylmalonyl-CoA; D-Ribulose 1-phosphate

[Modules complete in this genome]
Glyoxylate cycle (M00012)
Glycine cleavage system (M00621)

[Related pathways]
Glycolysis / Gluconeogenesis; Citrate cycle (TCA cycle); Pentose phosphate pathway; Ascorbate and aldarate metabolism; Fatty acid degradation; Purine metabolism; Alanine, aspartate and glutamate metabolism; Glycine, serine and threonine metabolism; Pyruvate metabolism; Carbon fixation by Calvin cycle; Vitamin B6 metabolism; Nitrogen metabolism
